Organism: Mycoplasmoides gallisepticum S6. Proteins placed by automatic annotation (unreviewed entries).

Sub-pathway: FMN from riboflavin (ATP route)
Step 1 of 1: riboflavin kinase (EC 2.7.1.26); FAD synthase (EC 2.7.7.2); tRNA-uridine 2-sulfurtransferase (EC 2.8.1.13). Genes: ribF/trmU (GCW_00660, A0A0F6CK15)
  riboflavin + ATP = FMN + ADP + H(+) [RHEA:14357]
  FMN + ATP + H(+) = FAD + diphosphate [RHEA:17237]
  S-sulfanyl-L-cysteinyl-[protein] + uridine(34) in tRNA + AH2 + ATP = 2-thiouridine(34) in tRNA + L-cysteinyl-[protein] + A + AMP + diphosphate + H(+) [RHEA:47032]

Pathway: FMN biosynthesis (cofactor biosynthesis) in Mycoplasmoides gallisepticum S6.
